dipicolinate biosynthesis in Globisporangium ultimum
Subsystem of 16bestgem Pythium ultimum, a genome-scale metabolic model of Globisporangium ultimum. It holds 3 reactions and 11 genes.

1. L-Aspartate-4-semialdehyde:NADP+ oxidoreductase (phosphorylating) (ASPARTATE-SEMIALDEHYDE-DEHYDROGENASE-RXN)
   NADP+ + L-aspartate 4-semialdehyde + phosphate <=> L-aspartyl-4-phosphate + NADPH + H+  (cytosol)
   Genes: PYU1_T008405

2. ATP:L-aspartate 4-phosphotransferase (ASPARTATEKIN-RXN)
   L-aspartate + ATP => L-aspartyl-4-phosphate + ADP  (cytosol)
   Genes: (PYU1_T004168) or (PYU1_T014089) or (PYU1_T014291) or (PYU1_T006084) or (PYU1_T000698) or (PYU1_T003089)

3. L-Aspartate-4-semialdehyde hydro-lyase (adding pyruvate and (DIHYDRODIPICSYN-RXN)
   pyruvate + L-aspartate 4-semialdehyde => (2S,4S)-4-hydroxy-2,3,4,5-tetrahydrodipicolinate + H2O + H+  (cytosol)
   Genes: PYU1_T013020 and PYU1_T013026 and PYU1_T005513 and PYU1_T013015